2592067.3 (emmamglass/ProbioticsAndWomensHealth): Pyruvate metabolism
Organism: Tsukamurella asaccharolytica
13 reactions and 25 genes.
The model file names no subsystems; reactions are grouped by the subsystem or pathway that their identifiers have in BiGG, VMH, KEGG or MetaCyc, so a group may be only a fragment of its pathway.
The model names genes by KEGG entries, such as otr:OTERR_12060. These are probably homologs, not this organism's own genes.

reaction | equation | compartment | EC | gene rule | PMID
rxn33079_c: Glyoxalase Ii | (R)-S-Lactoylglutathione + H2O <-> D-Lactate + GSH + H+ | cytosol | 3.1.2.6 | otr:OTERR_12060 or adg:Adeg_0381 or eha:Ethha_2636 or srn:A4G23_00261 or vpa:VP2295 or tsm:ASU32_10575 | -
rxn38132_c: (R)-S-Lactoylglutathione methylglyoxal-lyase (isomerizing) | (R)-S-Lactoylglutathione <-> 2-Oxopropanal + GSH | cytosol | 4.4.1.5 | bme:BMEII0415 or bme:BMEI0164 or psee:FRP1_03925 or pcm:AY601_4834 or btk:BT9727_2965 | -
rxn33207_c: D-Lactaldehyde Dehydrogenase | D-Lactaldehyde + NAD <-> NADH + H+ + 2-Oxopropanal | cytosol | 1.1.1.21, 1.1.1.78, 1.1.1.79 | plap:EAO79_03370 | -
rxn08659_c: (R)-Lactate Hydro-Lyase | H2O + 2-Oxopropanal -> H+ + D-Lactate | cytosol | 4.2.1.130 | amyc:CU254_23335 | -
rxn00229_c: (S)-Lactate:oxygen 2-oxidoreductase(decarboxylating) | L-Lactate + O2 -> H2O + CO2 + Acetate | cytosol | 1.13.12.4 | tsm:ASU32_12395 | -
rxn32413_c: ATP:acetate adenylyltransferase | ATP + Acetate -> Acetyl adenylate + PPi | cytosol | 6.2.1.1 | tsm:ASU32_06310 or tsm:ASU32_22185 | -
rxn33484_c: Acetyl Adenylate:Coa Acetyltransferase | CoA + Acetyl adenylate <-> AMP + Acetyl-CoA + H+ | cytosol | 6.2.1.1 | tsm:ASU32_06310 or tsm:ASU32_22185 | -
rxn34244_c: Malate Synthase | H2O + Acetyl-CoA + Glyoxalate -> CoA + H+ + L-Malate | cytosol | 2.3.3.9, 4.1.3.2 | tsm:ASU32_12635 | -
rxn00935_c: (S)-Malate:(acceptor) oxidoreductase | FAD + L-Malate <-> Oxaloacetate + FADH2 | cytosol | 1.1.5.4 | tsm:ASU32_07190 or tsm:ASU32_09200 | -
rxn37872_c: 'malic' enzyme | NAD + L-Malate <-> NADH + CO2 + Pyruvate | cytosol | 1.1.1.38, 1.1.1.39 | bsol:FSW04_19880 or cyi:CBM981_0512 | -
rxn01667_c: NTP:pyruvate O2-phosphotransferase | NTP + Pyruvate <-> NDP + Phosphoenolpyruvate + H+ | cytosol | 2.7.1.40 | tsm:ASU32_13745 | -
rxn35452_c: L-Lactate Dehydrogenase (Ferricytochrome) | 2 Cytochrome c3+ + L-Lactate <-> Pyruvate + 2 H+ + 2 Cytochrome c2+ | cytosol | 1.1.2.3 | tsm:ASU32_04095 or spiu:SPICUR_03650 | -
rxn34196_c: Acylphosphatase | H2O + Acetylphosphate -> Phosphate + Acetate + H+ | cytosol | 3.6.1.7 | tsm:ASU32_08530 | -